Organism: Setaria viridis
Source: MapMan bin assignment (PLAZA 5.0)

Plastidial mRNA chaperone (2):
LOC117850871 LOC117857638

Plastidial mRNA factor (1):
LOC117857513

Plastidial mRNA factor (1):
- LOC117838455 (pentatricopeptide repeat-containing protein At5g67570, chloroplastic)

Plastidial mRNA factor (1):
LOC117844887

Plastidial mRNA factor (2):
- LOC117852320 (uncharacterized LOC117852320)
- LOC117844558 (uncharacterized LOC117844558)

Plastidial transcript stability factor (1):
LOC117859027

Plastidial transcript stability factor (1):
- LOC117839560 (protein high chlorophyll fluorescent 107)

Plastidial factor (1):
LOC117860839

Mitochondrial transcript stability factor (1):
LOC117864101

Plastidial rRNA factor (1):
- LOC117836832 (pentatricopeptide repeat-containing protein At5g46580, chloroplastic)

Plastidial factor (1):
LOC117838241

MapMan bin: RNA processing > organelle machinery > post-transcriptional gene expression regulation
Identifier: 16.11.5
Parent bin: RNA processing > organelle machinery
Child terms with annotated genes: RNA processing > organelle machinery > post-transcriptional gene expression regulation > plastidial mRNA chaperone (RLSB/BSF) (2); RNA processing > organelle machinery > post-transcriptional gene expression regulation > plastidial mRNA processing factor (SOT5) (1); RNA processing > organelle machinery > post-transcriptional gene expression regulation > plastidial mRNA processing factor (DG1) (1); RNA processing > organelle machinery > post-transcriptional gene expression regulation > plastidial mRNA processing factor (CRP1) (1); RNA processing > organelle machinery > post-transcriptional gene expression regulation > plastidial mRNA processing factor (PPR10) (2); RNA processing > organelle machinery > post-transcriptional gene expression regulation > plastidial transcript stability factor (HCF152) (1); RNA processing > organelle machinery > post-transcriptional gene expression regulation > plastidial transcript stability factor (HCF107) (1); RNA processing > organelle machinery > post-transcriptional gene expression regulation > plastidial RNA processing factor (PPR287) (1); RNA processing > organelle machinery > post-transcriptional gene expression regulation > mitochondrial transcript stability factor (MTSF1) (1); RNA processing > organelle machinery > post-transcriptional gene expression regulation > plastidial rRNA processing factor (SOT1) (1); RNA processing > organelle machinery > post-transcriptional gene expression regulation > plastidial RNA processing factor (SVR7) (1)
